Glycosylphosphatidylinositol-anchor biosynthesis in Flexilinea flocculi

Class: Glycolipid biosynthesis. Proteins placed by automatic annotation (unreviewed entries).

Other members. Genes: ATC1_13271 (A0A0S7BPL9), ATC1_13746 (A0A0S7BWS2)
